L-threonine biosynthesis in Chryseobacterium cheonjiense

Class: Amino-acid biosynthesis. Proteins placed by automatic annotation (unreviewed entries).

Sub-pathway: L-threonine from L-aspartate
Step 1 of 5: aspartate kinase (EC 2.7.2.4). Genes: HHL20_02220 (A0A7Y0A3Z7)
  L-aspartate + ATP = 4-phospho-L-aspartate + ADP [RHEA:23776]
Step 2 of 5: aspartate-semialdehyde dehydrogenase (EC 1.2.1.11). Genes: asd (HHL20_12030, A0A7Y0FJ12)
  L-aspartate 4-semialdehyde + phosphate + NADP(+) = 4-phospho-L-aspartate + NADPH + H(+) [RHEA:24284]
